Menaquinone biosynthesis in Terribacillus aidingensis

Class: Quinol/quinone metabolism. Proteins placed by automatic annotation (unreviewed entries).

Sub-pathway: menaquinol from 1,4-dihydroxy-2-naphthoate
Step 1 of 2: 1,4-dihydroxy-2-naphthoate polyprenyltransferase (EC 2.5.1.74). Genes: menA (SAMN05421503_1089, A0A285NDI4)
  an all-trans-polyprenyl diphosphate + 1,4-dihydroxy-2-naphthoate + H(+) = a 2-demethylmenaquinol + CO2 + diphosphate [RHEA:26478]
Step 2 of 2: demethylmenaquinone methyltransferase (EC 2.1.1.163). Genes: menG (SAMN05421503_1710, A0A285NN71)
  a 2-demethylmenaquinol + S-adenosyl-L-methionine = a menaquinol + S-adenosyl-L-homocysteine + H(+) [RHEA:42640]

Not placed at a step:
Member: o-succinylbenzoate--CoA ligase (EC 6.2.1.26). Genes: menE (SAMN05421503_1094, A0A285NEB3)
  2-succinylbenzoate + ATP + CoA = 2-succinylbenzoyl-CoA + AMP + diphosphate [RHEA:17009]
Member: 2-succinyl-5-enolpyruvyl-6-hydroxy-3-cyclohexene-1-carboxylic-acid synthase (EC 2.2.1.9). Genes: menD (SAMN05421503_1091, A0A285N916)
  isochorismate + 2-oxoglutarate + H(+) = 5-enolpyruvoyl-6-hydroxy-2-succinyl-cyclohex-3-ene-1-carboxylate + CO2 [RHEA:25593]
Member: 2-succinyl-6-hydroxy-2,4-cyclohexadiene-1-carboxylate synthase (EC 4.2.99.20). Genes: menH (SAMN05421503_1092, A0A285N949)
  5-enolpyruvoyl-6-hydroxy-2-succinyl-cyclohex-3-ene-1-carboxylate = (1R,6R)-6-hydroxy-2-succinyl-cyclohexa-2,4-diene-1-carboxylate + pyruvate [RHEA:25597]
Member: 1,4-dihydroxy-2-naphthoyl-CoA synthase (EC 4.1.3.36). Genes: menB (SAMN05421503_1093, A0A285N9M1)
  2-succinylbenzoyl-CoA + H(+) = 1,4-dihydroxy-2-naphthoyl-CoA + H2O [RHEA:26562]
Other members. Genes: SAMN05421503_1095 (A0A285N915)
